XMP biosynthesis via salvage pathway in Lactonifactor longoviformis DSM 17459

Class: Purine metabolism. Proteins placed by automatic annotation (unreviewed entries).

Sub-pathway: XMP from xanthine
Step 1 of 1: xanthine phosphoribosyltransferase (EC 2.4.2.22). Genes: xpt (SAMN02745158_03399, A0A1M5AZE6)
  XMP + diphosphate = xanthine + 5-phospho-alpha-D-ribose 1-diphosphate [RHEA:10800]
